L-histidine biosynthesis in Terriglobus roseus DSM 18391

Class: Amino-acid biosynthesis. Proteins placed by automatic annotation (unreviewed entries).

Sub-pathway: L-histidine from 5-phospho-alpha-D-ribose 1-diphosphate
Step 1 of 9: ATP phosphoribosyltransferase (EC 2.4.2.17). Genes: hisG (Terro_3620, I3ZKR6)
  1-(5-phospho-beta-D-ribosyl)-ATP + diphosphate = 5-phospho-alpha-D-ribose 1-diphosphate + ATP [RHEA:18473]
Step 3 of 9: phosphoribosyl-AMP cyclohydrolase (EC 3.5.4.19); phosphoribosyl-ATP diphosphatase (EC 3.6.1.31). Genes: Terro_3619 (I3ZKR5)
  1-(5-phospho-beta-D-ribosyl)-5'-AMP + H2O = 1-(5-phospho-beta-D-ribosyl)-5-[(5-phospho-beta-D-ribosylamino)methylideneamino]imidazole-4-carboxamide [RHEA:20049]
  1-(5-phospho-beta-D-ribosyl)-ATP + H2O = 1-(5-phospho-beta-D-ribosyl)-5'-AMP + diphosphate + H(+) [RHEA:22828]
Step 5 of 9: imidazole glycerol-phosphate synthase (EC 4.3.2.10). Genes: hisF (Terro_3630, I3ZKS6)
  5-[(5-phospho-1-deoxy-D-ribulos-1-ylimino)methylamino]-1-(5-phospho-beta-D-ribosyl)imidazole-4-carboxamide + L-glutamine = D-erythro-1-(imidazol-4-yl)glycerol 3-phosphate + 5-amino-1-(5-phospho-beta-D-ribosyl)imidazole-4-carboxamide + L-glutamate + H(+) [RHEA:24793]
Step 5 of 9: imidazole glycerol-phosphate synthase (EC 4.3.2.10); glutaminase (EC 3.5.1.2). Genes: hisH (Terro_3628, I3ZKS4)
  5-[(5-phospho-1-deoxy-D-ribulos-1-ylimino)methylamino]-1-(5-phospho-beta-D-ribosyl)imidazole-4-carboxamide + L-glutamine = D-erythro-1-(imidazol-4-yl)glycerol 3-phosphate + 5-amino-1-(5-phospho-beta-D-ribosyl)imidazole-4-carboxamide + L-glutamate + H(+) [RHEA:24793]
  L-glutamine + H2O = L-glutamate + NH4(+) [RHEA:15889]
Step 6 of 9: imidazoleglycerol-phosphate dehydratase (EC 4.2.1.19). Genes: hisB (Terro_3623, I3ZKR9)
  D-erythro-1-(imidazol-4-yl)glycerol 3-phosphate = 3-(imidazol-4-yl)-2-oxopropyl phosphate + H2O [RHEA:11040]
Step 9 of 9: histidinol dehydrogenase (EC 1.1.1.23). Genes: hisD (Terro_3621, I3ZKR7)
  L-histidinol + 2 NAD(+) + H2O = L-histidine + 2 NADH + 3 H(+) [RHEA:20641]
